Organism: Spirosoma pollinicola. Proteins placed by automatic annotation (unreviewed entries).

Member: glycine hydroxymethyltransferase (EC 2.1.2.1). Genes: glyA (CWM47_26195, A0A2K8Z575)
  (6R)-5,10-methylene-5,6,7,8-tetrahydrofolate + glycine + H2O = (6S)-5,6,7,8-tetrahydrofolate + L-serine [RHEA:15481]
Member: methylenetetrahydrofolate reductase (NADH) (EC 1.5.1.54); methylenetetrahydrofolate reductase [NAD(P)H] (EC 1.5.1.20). Genes: metF (CWM47_30525, A0A2K8Z7F7)
  (6S)-5-methyl-5,6,7,8-tetrahydrofolate + NAD(+) = (6R)-5,10-methylene-5,6,7,8-tetrahydrofolate + NADH + H(+) [RHEA:19821]
Member: methylenetetrahydrofolate dehydrogenase (NADP(+)) (EC 1.5.1.5); methenyltetrahydrofolate cyclohydrolase (EC 3.5.4.9). Genes: folD (CWM47_04050, A0A2K8YU08)
  (6R)-5,10-methylene-5,6,7,8-tetrahydrofolate + NADP(+) = (6R)-5,10-methenyltetrahydrofolate + NADPH [RHEA:22812]
  (6R)-5,10-methenyltetrahydrofolate + H2O = (6R)-10-formyltetrahydrofolate + H(+) [RHEA:23700]

Pathway: tetrahydrofolate interconversion (one-carbon metabolism) in Spirosoma pollinicola.
